Aminoacyl-tRNA biosynthesis - Sulfitobacter donghicola
KEGG pathway sdo00970
Organism: Sulfitobacter donghicola (Prokaryotes > Bacteria > Alphaproteobacteria > Sulfitobacter)
Projected from a reference pathway through KEGG orthologs, so not all of it need apply to this organism.
Class: Genetic Information Processing > Translation

Reactions
  L-Tyrosine => L-Tyrosyl-tRNA(Tyr). ATP + L-Tyrosine + tRNA(Tyr) <=> AMP + Diphosphate + L-Tyrosyl-tRNA(Tyr) (R02918, EC 6.1.1.1). Catalysed by tyrosyl-tRNA synthetase: SD1155_10680.
  L-Alanine => L-Alanyl-tRNA. ATP + L-Alanine + tRNA(Ala) <=> AMP + Diphosphate + L-Alanyl-tRNA (R03038, EC 6.1.1.7). Catalysed by alanyl-tRNA synthetase: SD1155_10150.
  L-Arginine => L-Arginyl-tRNA(Arg). ATP + L-Arginine + tRNA(Arg) <=> AMP + Diphosphate + L-Arginyl-tRNA(Arg) (R03646, EC 6.1.1.19). Catalysed by arginyl-tRNA synthetase: SD1155_05800.
  L-Asparagine => L-Asparaginyl-tRNA(Asn). ATP + L-Asparagine + tRNA(Asn) <=> AMP + Diphosphate + L-Asparaginyl-tRNA(Asn) (R03648, EC 6.1.1.22). Catalysed by asparaginyl-tRNA synthetase: asnC (SD1155_09395).
  L-Asparaginyl-tRNA(Asn) => L-Aspartyl-tRNA(Asn). L-Asparaginyl-tRNA(Asn) + L-Glutamate + Orthophosphate + ADP <=> L-Aspartyl-tRNA(Asn) + L-Glutamine + ATP + H2O (R04212, EC 6.3.5.6). Catalysed by aspartyl-tRNA(Asn)/glutamyl-tRNA(Gln) amidotransferase subunit B: SD1155_11520; aspartyl-tRNA(Asn)/glutamyl-tRNA(Gln) amidotransferase subunit C: SD1155_11530.
  L-Cysteine => L-Cysteinyl-tRNA(Cys). ATP + L-Cysteine + tRNA(Cys) <=> AMP + Diphosphate + L-Cysteinyl-tRNA(Cys) (R03650, EC 6.1.1.16). Catalysed by cysteinyl-tRNA synthetase: SD1155_05395.
  L-Glutamate => L-Glutamyl-tRNA(Gln). ATP + L-Glutamate + tRNA(Gln) <=> AMP + Diphosphate + L-Glutamyl-tRNA(Gln) (R03651, EC 6.1.1.24). Catalysed by nondiscriminating glutamyl-tRNA synthetase: SD1155_05385.
  Glutaminyl-tRNA => L-Glutamyl-tRNA(Gln). Glutaminyl-tRNA + L-Glutamate + Orthophosphate + ADP <=> L-Glutamyl-tRNA(Gln) + L-Glutamine + ATP + H2O (R03905, EC 6.3.5.7). Catalysed by aspartyl-tRNA(Asn)/glutamyl-tRNA(Gln) amidotransferase subunit B: SD1155_11520; aspartyl-tRNA(Asn)/glutamyl-tRNA(Gln) amidotransferase subunit C: SD1155_11530.
  Glycine => Glycyl-tRNA(Gly). ATP + Glycine + tRNA(Gly) <=> AMP + Diphosphate + Glycyl-tRNA(Gly) (R03654, EC 6.1.1.14). Catalysed by glycyl-tRNA synthetase: SD1155_09910.
  L-Histidine => L-Histidyl-tRNA(His). ATP + L-Histidine + tRNA(His) <=> AMP + Diphosphate + L-Histidyl-tRNA(His) (R03655, EC 6.1.1.21). Catalysed by histidyl-tRNA synthetase: SD1155_10215.
  L-Isoleucine => L-Isoleucyl-tRNA(Ile). ATP + L-Isoleucine + tRNA(Ile) <=> AMP + Diphosphate + L-Isoleucyl-tRNA(Ile) (R03656, EC 6.1.1.5). Catalysed by isoleucyl-tRNA synthetase: SD1155_08125.
  L-Leucine => L-Leucyl-tRNA. ATP + L-Leucine + tRNA(Leu) <=> AMP + Diphosphate + L-Leucyl-tRNA (R03657, EC 6.1.1.4). Catalysed by leucyl-tRNA synthetase: SD1155_10825.
  L-Lysine => L-Lysyl-tRNA. ATP + L-Lysine + tRNA(Lys) <=> AMP + Diphosphate + L-Lysyl-tRNA (R03658, EC 6.1.1.6). Catalysed by lysyl-tRNA synthetase, class II: lysS (SD1155_05270).
  L-Methionine => L-Methionyl-tRNA. ATP + L-Methionine + tRNA(Met) <=> AMP + Diphosphate + L-Methionyl-tRNA (R03659, EC 6.1.1.10). Catalysed by methionyl-tRNA synthetase: SD1155_05135.
  L-Methionyl-tRNA + 10-Formyltetrahydrofolate <=> Tetrahydrofolate + N-Formylmethionyl-tRNA (R03940, EC 2.1.2.9). Catalysed by methionyl-tRNA formyltransferase: SD1155_08240.
  L-Phenylalanine => L-Phenylalanyl-tRNA(Phe). ATP + L-Phenylalanine + tRNA(Phe) <=> AMP + Diphosphate + L-Phenylalanyl-tRNA(Phe) (R03660, EC 6.1.1.20). Catalysed by phenylalanyl-tRNA synthetase alpha chain: SD1155_07925; phenylalanyl-tRNA synthetase beta chain: SD1155_07930.
  L-Proline => L-Prolyl-tRNA(Pro). ATP + L-Proline + tRNA(Pro) <=> AMP + Diphosphate + L-Prolyl-tRNA(Pro) (R03661, EC 6.1.1.15). Catalysed by prolyl-tRNA synthetase: SD1155_08475.
  L-Serine => L-Seryl-tRNA(Ser). ATP + L-Serine + tRNA(Ser) <=> AMP + Diphosphate + L-Seryl-tRNA(Ser) (R03662, EC 6.1.1.11). Catalysed by seryl-tRNA synthetase: SD1155_04200.
  L-Threonine => L-Threonyl-tRNA(Thr). ATP + L-Threonine + tRNA(Thr) <=> AMP + Diphosphate + L-Threonyl-tRNA(Thr) (R03663, EC 6.1.1.3). Catalysed by threonyl-tRNA synthetase: SD1155_10435.
  L-Tryptophan => L-Tryptophanyl-tRNA(Trp). ATP + L-Tryptophan + tRNA(Trp) <=> AMP + Diphosphate + L-Tryptophanyl-tRNA(Trp) (R03664, EC 6.1.1.2). Catalysed by tryptophanyl-tRNA synthetase: trpS (SD1155_07305).
  L-Glutamate => L-Glutamyl-tRNA(Glu). tRNA(Glu) + L-Glutamate + ATP <=> L-Glutamyl-tRNA(Glu) + Diphosphate + AMP (R05578, EC 6.1.1.24). Catalysed by nondiscriminating glutamyl-tRNA synthetase: SD1155_05385.
  L-Serine => L-Seryl-tRNA(Sec). ATP + L-Serine + tRNA(Sec) <=> AMP + Diphosphate + L-Seryl-tRNA(Sec) (R08218, EC 6.1.1.11). Catalysed by seryl-tRNA synthetase: SD1155_04200.

Other genes on the map
  SD1155_11255: tRNA-Ala [K14218]
  SD1155_05315: tRNA-Ala [K14218]
  SD1155_11310: tRNA-Ala [K14218]
  SD1155_05305: tRNA-Arg [K14219]
  SD1155_11265: tRNA-Arg [K14219]
  SD1155_06615: tRNA-Arg [K14219]
  SD1155_08000: tRNA-Arg [K14219]
  SD1155_10990: tRNA-Asn [K14220]
  SD1155_00535: tRNA-Asn [K14220]
  SD1155_07470: tRNA-Asn [K14220]
  SD1155_11220: tRNA-Asp [K14221]
  SD1155_11235: tRNA-Asp [K14221]
  SD1155_04150: tRNA-Asp [K14221]
  SD1155_11010: tRNA-Asp [K14221]
  SD1155_11185: tRNA-Cys [K14222]
  SD1155_00515: tRNA-Gln [K14223]
  SD1155_11190: tRNA-Gln [K14223]
  SD1155_10985: tRNA-Glu [K14224]
  SD1155_00530: tRNA-Glu [K14224]
  SD1155_04155: tRNA-Glu [K14224]
  SD1155_05295: tRNA-Gly [K14225]
  SD1155_10995: tRNA-Gly [K14225]
  SD1155_00035: tRNA-Gly [K14225]
  SD1155_11175: tRNA-Gly [K14225]
  SD1155_11180: tRNA-Gly [K14225]
  SD1155_11275: tRNA-Gly [K14225]
  SD1155_11000: tRNA-His [K14226]
  SD1155_11195: tRNA-His [K14226]
  SD1155_11315: tRNA-Ile [K14227]
  SD1155_03205: tRNA-Ile [K14227]
  SD1155_00040: tRNA-Leu [K14228]
  SD1155_05300: tRNA-Leu [K14228]
  SD1155_11270: tRNA-Leu [K14228]
  SD1155_11170: tRNA-Leu [K14228]
  SD1155_11280: tRNA-Leu [K14228]
  SD1155_00510: tRNA-Lys [K14229]
  SD1155_05290: tRNA-Lys [K14229]
  SD1155_11285: tRNA-Lys [K14229]
  SD1155_11225: tRNA-Met [K14230]
  SD1155_11245: tRNA-Met [K14230]
  SD1155_11250: tRNA-Met [K14230]
  SD1155_11015: tRNA-Met [K14230]
  SD1155_11005: tRNA-Phe [K14231]
  SD1155_11215: tRNA-Phe [K14231]
  SD1155_11260: tRNA-Pro [K14232]
  SD1155_05310: tRNA-Pro [K14232]
  SD1155_11230: tRNA-Ser [K14233]
  SD1155_11240: tRNA-Ser [K14233]
  SD1155_05025: tRNA-Ser [K14233]
  SD1155_07475: tRNA-Ser [K14233]
  SD1155_10980: tRNA-Ser [K14233]
  SD1155_11290: tRNA-Thr [K14234]
  SD1155_05285: tRNA-Thr [K14234]
  SD1155_11210: tRNA-Thr [K14234]
  SD1155_11200: tRNA-Trp [K14235]
  SD1155_11205: tRNA-Tyr [K14236]
  SD1155_00520: tRNA-Tyr [K14236]
  SD1155_00525: tRNA-Val [K14237]
  SD1155_05280: tRNA-Val [K14237]
  SD1155_11295: tRNA-Val [K14237]
